# Enzyme classification > EC_6 ligases

Organism: Cyanidioschyzon merolae
Source: MapMan bin assignment (Mercator4 X4, Ensembl Plants 39)

Enzyme classification > EC_6 ligases > EC_6 > 2 ligase forming carbon-sulfur bond (3):
- CYME_CME186C (long chain acyl-CoA synthetase)
- CYME_CMG147C (probable long-chain acyl-CoA synthetase)
- CYME_CML197C (probable long-chain fatty acid coenzyme A ligase)

Enzyme classification > EC_6 ligases > EC_6 > 3 ligase forming carbon-nitrogen bond (1):
- CYME_CMQ033C (folylpolyglutamate synthase / dihydrofolate synthase)

Enzyme classification > EC_6 ligases > EC_6 > 4 ligase forming carbon-carbon bond (2):
CYME_CMT073C CYME_CMN243C

Identifier: 50.6
Parent bin: Enzyme classification
Child terms with annotated genes: Enzyme classification > EC_6 ligases > EC_6 > 2 ligase forming carbon-sulfur bond (3); Enzyme classification > EC_6 ligases > EC_6 > 3 ligase forming carbon-nitrogen bond (1); Enzyme classification > EC_6 ligases > EC_6 > 4 ligase forming carbon-carbon bond (2)
